Coenzyme A biosynthesis in Galbibacter orientalis DSM 19592

Class: Cofactor biosynthesis. Proteins placed by automatic annotation (unreviewed entries).

Sub-pathway: CoA from (R)-pantothenate
Step 1 of 5: pantothenate kinase (EC 2.7.1.33). Genes: coaX (JoomaDRAFT_0927, I3C2V8)
  (R)-pantothenate + ATP = (R)-4'-phosphopantothenate + ADP + H(+) [RHEA:16373]
Step 3 of 5: phosphopantothenoylcysteine decarboxylase (EC 4.1.1.36); phosphopantothenate--cysteine ligase (CTP) (EC 6.3.2.5). Genes: coaBC (JoomaDRAFT_3194, I3C948)
  N-[(R)-4-phosphopantothenoyl]-L-cysteine + H(+) = (R)-4'-phosphopantetheine + CO2 [RHEA:16793]
  (R)-4'-phosphopantothenate + L-cysteine + CTP = N-[(R)-4-phosphopantothenoyl]-L-cysteine + CMP + diphosphate + H(+) [RHEA:19397]
Step 4 of 5: pantetheine-phosphate adenylyltransferase (EC 2.7.7.3). Genes: coaD (JoomaDRAFT_2753, I3C7X5)
  (R)-4'-phosphopantetheine + ATP + H(+) = 3'-dephospho-CoA + diphosphate [RHEA:19801]
Step 5 of 5: dephospho-CoA kinase (EC 2.7.1.24). Genes: coaE (JoomaDRAFT_3200, I3C954)
  3'-dephospho-CoA + ATP = ADP + CoA + H(+) [RHEA:18245]
